Nicotinate and nicotinamide metabolism in Gleimia hominis
Subsystem of 595468.4 (emmamglass/ProbioticsAndWomensHealth), a genome-scale metabolic model of Gleimia hominis. It holds 14 reactions and 18 genes.
The model file names no subsystems; reactions are grouped by the subsystem or pathway that their identifiers have in BiGG, VMH, KEGG or MetaCyc, so a group may be only a fragment of its pathway.
The model names genes by KEGG entries, such as cut:CUTER_02895. These are probably homologs, not this organism's own genes.

reaction | equation | compartment | EC | gene rule | PMID
Nad(P)(+) Transhydrogenase (B-Specific) | NAD + NADPH <-> NADH + NADP | cytosol | 1.6.1.1, 1.6.1.2, 1.6.1.3 | cut:CUTER_02895 or cut:CUTER_02900 | -
Rxnbwi-19.X | ATP + NAD <-> NADP + ADP + H+ | cytosol | 2.7.1.23 | soo:FBF35_04945 | -
NAD diphosphatase | H2O + NAD -> AMP + 2 H+ + Nicotinamide ribonucleotide | cytosol | 3.6.1.22, 3.6.1.9 | soo:FBF35_07060 | -
Atp:Nicotinamide-Nucleotide Adenylyltransferase, Nucleus | Nicotinamide ribonucleotide + ATP <-> NAD + PPi | cytosol | 2.7.7.1, 2.7.7.18 | amy:ADJ76_02315 or mul:MUL_3692 | -
Nicotinamide-D-ribonucleotide amidohydrolase | H2O + Nicotinamide ribonucleotide <-> NH3 + Nicotinate ribonucleotide | cytosol | 3.5.1.42 | tbw:NCTC13354_00319 | -
Atp:Nicotinamide-Nucleotide Adenylyltransferase, Nucleus | Nicotinate ribonucleotide + ATP -> Deamido-NAD + PPi | cytosol | 2.7.7.1, 2.7.7.18 | amy:ADJ76_02315 or mul:MUL_3692 | -
Nad(+) Synthase (Glutamine-Hydrolysing) | H2O + ATP + L-Glutamine + Deamido-NAD -> NAD + PPi + AMP + L-Glutamate + 2 H+ | cytosol | 6.3.5.1 | brx:BH708_10885 | -
Deamino-NAD+ nucleotidohydrolase | H2O + Deamido-NAD <-> AMP + 2 H+ + Nicotinate ribonucleotide | cytosol | 3.6.1.22, 3.6.1.9 | soo:FBF35_07060 | -
Nicotinate D-ribonucleotide phosphohydrolase | H2O + Nicotinate ribonucleotide -> Nicotinate D-ribonucleoside + Phosphate | cytosol | 3.1.3.5 | amy:ADJ76_00680 or bih:BIP78_1623 or hea:HL652_15970 or krs:EQG70_14095 or iva:Isova_0346 | -
Nicotinate D-ribonucleoside:orthophosphate ribosyltransferase | Nicotinate D-ribonucleoside + Phosphate <-> H+ + Niacin + Ribose 1-phosphate | cytosol | 2.4.2.1 | kii:KocCE7_09165 or avc:NCTC10951_00454 | -
Nicotinate Phosphoribosyltransferase | PPi + Nicotinate ribonucleotide <-> PRPP + Niacin | cytosol | 2.4.2.11 | aaxa:NCTC10138_01451 or soo:FBF35_07105 | -
N-Ribosylnicotinamide:orthophosphate ribosyltransferase | Phosphate + N-Ribosylnicotinamide <-> Nicotinamide + H+ + Ribose 1-phosphate | cytosol | 2.4.2.1 | kii:KocCE7_09165 or avc:NCTC10951_00454 | -
Nicotinamide ribonucleotide phosphohydrolase | H2O + Nicotinamide ribonucleotide <-> N-Ribosylnicotinamide + Phosphate | cytosol | 3.1.3.5 | amy:ADJ76_00680 or bih:BIP78_1623 or hea:HL652_15970 or krs:EQG70_14095 or iva:Isova_0346 | -
N-ribosylnicotinamide ribohydrolase | H2O + N-Ribosylnicotinamide -> beta-D-Ribofuranose + H+ + Nicotinamide | cytosol | 3.2.2.-, 3.2.2.1 | sfo:Z042_13785 | -